Organism: Beta vulgaris
Source: MapMan bin assignment (PLAZA 5.0)

Peptide chain release factor (2):
EL10Ac7g17436, EL10As5g23616

Peptide chain release factor (3):
EL10Ac3g07168, EL10Ac4g09821, EL10Ac4g10010

Ribosome recycling factor (2):
EL10Ac4g08965, EL10Ac5g11831

MapMan bin: Protein biosynthesis > organelle machinery > translation termination
Identifier: 17.7.5
Parent bin: Protein biosynthesis > organelle machinery
Child terms with annotated genes: Protein biosynthesis > organelle machinery > translation termination > peptide chain release factor (PrfA) (2); Protein biosynthesis > organelle machinery > translation termination > peptide chain release factor (PrfB) (3); Protein biosynthesis > organelle machinery > translation termination > ribosome recycling factor (RRF) (2)
